DTDP-L-rhamnose biosynthesis in Dietzia lutea

Class: Carbohydrate biosynthesis. Proteins placed by automatic annotation (unreviewed entries).

Member: dTDP-4-dehydrorhamnose 3,5-epimerase (EC 5.1.3.13). Genes: A6035_12195 (A0A2S1R938)
  dTDP-4-dehydro-6-deoxy-alpha-D-glucose = dTDP-4-dehydro-beta-L-rhamnose [RHEA:16969]
Other members. Genes: A6035_12220 (A0A2S1RCH3)
